Pathway: Citrate cycle (TCA cycle) - Anopheles funestus (African malaria mosquito)
KEGG pathway afun00020
Organism: Anopheles funestus (African malaria mosquito) (Eukaryotes > Animals > Insects > Diptera)
Genes are placed on KEGG's reference pathway by orthology. The organism may not use every step.
Class: Metabolism > Carbohydrate metabolism

The citrate cycle (TCA cycle, Krebs cycle) is an important aerobic pathway for the final steps of the oxidation of carbohydrates and fatty acids. The cycle starts with acetyl-CoA, the activated form of acetate, derived from glycolysis and pyruvate oxidation for carbohydrates and from beta oxidation of fatty acids. The two-carbon acetyl group in acetyl-CoA is transferred to the four-carbon compound of oxaloacetate to form the six-carbon compound of citrate. In a series of reactions two carbons in citrate are oxidized to CO2 and the reaction pathway supplies NADH for use in the oxidative phosphorylation and other metabolic processes. The pathway also supplies important precursor metabolites including 2-oxoglutarate. At the end of the cycle the remaining four-carbon part is transformed back to oxaloacetate. According to the genome sequence data, many organisms seem to lack genes for the full cycle, but contain genes for specific segments.

## Citrate cycle (TCA cycle, Krebs cycle) (module M00009, complete in this genome)
Step 1: Acetyl-CoA + Oxaloacetate <=> Citrate. Citrate + CoA <=> Acetyl-CoA + H2O + Oxaloacetate (R00351, EC 2.3.3.1). Catalysed by citrate synthase: kdn (125768388).
Step 2: Citrate <=> Isocitrate. Citrate <=> cis-Aconitate + H2O (R01325, EC 4.2.1.3). Catalysed by aconitate hydratase: 125763410, 125771281. Then: Isocitrate <=> cis-Aconitate + H2O (R01900, EC 4.2.1.3). Catalysed by aconitate hydratase: 125763410, 125771281. Alternatively: Citrate <=> Isocitrate (R01324, EC 4.2.1.3). Catalysed by aconitate hydratase: 125763410, 125771281.
Step 3: Isocitrate => 2-Oxoglutarate. Isocitrate + NADP+ <=> Oxalosuccinate + NADPH + H+ (R01899, EC 1.1.1.42). Catalysed by isocitrate dehydrogenase: 125763858, Idh (125767662). Then: Oxalosuccinate <=> 2-Oxoglutarate + CO2 (R00268, EC 1.1.1.42). Catalysed by isocitrate dehydrogenase: 125763858, Idh. Alternatively: Isocitrate + NADP+ <=> 2-Oxoglutarate + CO2 + NADPH + H+ (R00267, EC 1.1.1.42). Catalysed by isocitrate dehydrogenase: 125763858, Idh. Alternatively: Isocitrate + NAD+ <=> 2-Oxoglutarate + CO2 + NADH + H+ (R00709, EC 1.1.1.41). Catalysed by isocitrate dehydrogenase (NAD+): Idh3b (125761812), Idh3g (125765953), Idh3a (125774716).
Step 4: 2-Oxoglutarate + Enzyme N6-(lipoyl)lysine => [Dihydrolipoyllysine-residue succinyltransferase] S-succinyldihydrolipoyllysine. 2-Oxoglutarate + Thiamin diphosphate <=> 3-Carboxy-1-hydroxypropyl-ThPP + CO2 (R00621, EC 1.2.4.2). Catalysed by 2-oxoglutarate dehydrogenase E1 component: 125771944. Then: 3-Carboxy-1-hydroxypropyl-ThPP + Enzyme N6-(lipoyl)lysine <=> [Dihydrolipoyllysine-residue succinyltransferase] S-succinyldihydrolipoyllysine + Thiamin diphosphate (R03316, EC 1.2.4.2). Catalysed by 2-oxoglutarate dehydrogenase E1 component: 125771944. Alternatively: 2-Oxoglutarate + Enzyme N6-(lipoyl)lysine <=> [Dihydrolipoyllysine-residue succinyltransferase] S-succinyldihydrolipoyllysine + CO2 (R01700, EC 1.2.4.2). Catalysed by 2-oxoglutarate dehydrogenase E1 component: 125771944.
Step 5: [Dihydrolipoyllysine-residue succinyltransferase] S-succinyldihydrolipoyllysine <=> Succinyl-CoA + Enzyme N6-(dihydrolipoyl)lysine. Succinyl-CoA + Enzyme N6-(dihydrolipoyl)lysine <=> CoA + [Dihydrolipoyllysine-residue succinyltransferase] S-succinyldihydrolipoyllysine (R02570, EC 2.3.1.61). Catalysed by 2-oxoglutarate dehydrogenase E2 component (dihydrolipoamide succinyltransferase): 125765047.
Step 6: Enzyme N6-(dihydrolipoyl)lysine <=> Enzyme N6-(lipoyl)lysine. Enzyme N6-(dihydrolipoyl)lysine + NAD+ <=> Enzyme N6-(lipoyl)lysine + NADH + H+ (R07618, EC 1.8.1.4). Catalysed by dihydrolipoyl dehydrogenase: 125767405.
Step 7: Succinyl-CoA <=> Succinate. GTP + Succinate + CoA <=> GDP + Orthophosphate + Succinyl-CoA (R00432, EC 6.2.1.4). Catalysed by succinyl-CoA synthetase alpha subunit: 125760438; succinyl-CoA synthetase beta subunit: ScsbetaG (125760805), ScsbetaA (125769592). Alternatively: ITP + Succinate + CoA <=> IDP + Orthophosphate + Succinyl-CoA (R00727, EC 6.2.1.4). Catalysed by succinyl-CoA synthetase alpha subunit: 125760438; succinyl-CoA synthetase beta subunit: ScsbetaG, ScsbetaA.
Step 8: Succinate <=> Fumarate. Quinone + Succinate <=> Hydroquinone + Fumarate (R02164, EC 1.3.5.1). Catalysed by succinate dehydrogenase (ubiquinone) flavoprotein subunit: SdhA (125772350); succinate dehydrogenase (ubiquinone) iron-sulfur subunit: SdhB (125771334); succinate dehydrogenase (ubiquinone) cytochrome b560 subunit: 125771923; succinate dehydrogenase (ubiquinone) membrane anchor subunit: SdhD (125765891).
Step 9: Fumarate <=> (S)-Malate. (S)-Malate <=> Fumarate + H2O (R01082, EC 4.2.1.2). Catalysed by fumarate hydratase, class II: 125760903.
Step 10: (S)-Malate <=> Oxaloacetate. (S)-Malate + NAD+ <=> Oxaloacetate + NADH + H+ (R00342, EC 1.1.1.37). Catalysed by malate dehydrogenase: Mdh1 (125763520); malate dehydrogenase: Mdh2 (125760920).

## Pyruvate oxidation, pyruvate => acetyl-CoA (module M00307, complete in this genome)
Step 1: Pyruvate + Thiamin diphosphate => 2-(alpha-Hydroxyethyl)thiamine diphosphate. Pyruvate + Thiamin diphosphate <=> 2-(alpha-Hydroxyethyl)thiamine diphosphate + CO2 (R00014, EC 1.2.4.1). Catalysed by pyruvate dehydrogenase E1 component subunit alpha: 125762392, 125770469; pyruvate dehydrogenase E1 component subunit beta: Pdhb (125769915).
Step 2: 2-(alpha-Hydroxyethyl)thiamine diphosphate + Enzyme N6-(lipoyl)lysine <=> [Dihydrolipoyllysine-residue acetyltransferase] S-acetyldihydrolipoyllysine + Thiamin diphosphate (R03270, EC 1.2.4.1). Catalysed by pyruvate dehydrogenase E1 component subunit alpha: 125762392, 125770469; pyruvate dehydrogenase E1 component subunit beta: Pdhb.
Step 3: [Dihydrolipoyllysine-residue acetyltransferase] S-acetyldihydrolipoyllysine <=> Acetyl-CoA + Enzyme N6-(dihydrolipoyl)lysine. Acetyl-CoA + Enzyme N6-(dihydrolipoyl)lysine <=> CoA + [Dihydrolipoyllysine-residue acetyltransferase] S-acetyldihydrolipoyllysine (R02569, EC 2.3.1.12). Catalysed by pyruvate dehydrogenase E2 component (dihydrolipoyllysine-residue acetyltransferase): muc (125766240).
- Alternative to steps 1-3: Pyruvate => Acetyl-CoA. Pyruvate + CoA + NAD+ <=> Acetyl-CoA + CO2 + NADH + H+ (R00209, EC 1.2.1.104). Catalysed by pyruvate dehydrogenase E1 component subunit alpha: 125762392, 125770469; pyruvate dehydrogenase E1 component subunit beta: Pdhb; dihydrolipoyl dehydrogenase: 125767405; pyruvate dehydrogenase E2 component (dihydrolipoyllysine-residue acetyltransferase): muc.
Step 4: Enzyme N6-(dihydrolipoyl)lysine <=> Enzyme N6-(lipoyl)lysine. Reaction R07618 (125767405), as in step 6 of module M00009.

## Further reactions
- Acetyl-CoA + Oxaloacetate <=> Citrate. ATP + Citrate + CoA <=> ADP + Orthophosphate + Acetyl-CoA + Oxaloacetate (R00352, EC 2.3.3.8). Catalysed by ATP citrate (pro-S)-lyase: ATPCL (125762607).
- Oxaloacetate => Phosphoenolpyruvate. GTP + Oxaloacetate <=> GDP + Phosphoenolpyruvate + CO2 (R00431, EC 4.1.1.32). Catalysed by phosphoenolpyruvate carboxykinase (GTP): Pepck1 (125762575).
- Oxaloacetate => Phosphoenolpyruvate. ITP + Oxaloacetate <=> IDP + Phosphoenolpyruvate + CO2 (R00726, EC 4.1.1.32). Catalysed by phosphoenolpyruvate carboxykinase (GTP): Pepck1.
- Pyruvate => Oxaloacetate. ATP + Pyruvate + HCO3- <=> ADP + Orthophosphate + Oxaloacetate (R00344, EC 6.4.1.1). Catalysed by pyruvate carboxylase: PCB (125771603).

## Modules complete in this genome
- Citrate cycle, first carbon oxidation, oxaloacetate => 2-oxoglutarate (M00010)
- Citrate cycle, second carbon oxidation, 2-oxoglutarate => oxaloacetate (M00011)
- Citrate cycle (TCA cycle, Krebs cycle) (M00009)
- Pyruvate oxidation, pyruvate => acetyl-CoA (M00307)
